One subsystem of EMBL GEMs Lactobacillus paucivorans DSM 22467, a genome-scale metabolic model of Lactobacillus paucivorans DSM 22467: 3 reactions and 1 gene.
The model file names no subsystems; reactions are grouped by the subsystem or pathway that their identifiers have in BiGG, VMH, KEGG or MetaCyc, so a group may be only a fragment of its pathway.

1. Nicotinamide ribonucleotide phosphohydrolase, EC 3.1.3.5
   H2O + NMN -> Phosphate + N Ribosylnicotinamide C11H15N2O5  (cytosol)
   Genes: WP_057878021.1

2. Nucleotide phosphatase, EC 2.4.2.1
   H+ + Nicotinate + Alpha-D-Ribose 1-phosphate -> Phosphate + Nicotinate D-ribonucleoside  (cytosol)

3. Nicotinate D-ribonucleotide synthase (ATP), EC 2.7.1.173
   ATP + Nicotinate D-ribonucleoside -> ADP + H+ + Nicotinate D-ribonucleotide  (cytosol)
   Genes: WP_057878021.1

Subsystem: NAD Metabolism